Set: KEGG_DNA_EXCISION_REPAIR_PROTEIN_ERCC-1
Species: Populus trichocarpa
Database: PlantGSEA
Description: DNA excision repair protein ERCC-1

Genes (1):
Potri.005G036700
